Organism: Erythrobacter longus. Proteins placed by automatic annotation (unreviewed entries).

Sub-pathway: NAD(+) from deamido-NAD(+) (L-Gln route)
Step 1 of 1: NAD(+) synthase (glutamine-hydrolyzing) (EC 6.3.5.1). Genes: nadE (EH31_04125, A0A074N1R2)
  deamido-NAD(+) + L-glutamine + ATP + H2O = L-glutamate + AMP + diphosphate + NAD(+) + H(+) [RHEA:24384]

Sub-pathway: iminoaspartate from L-aspartate (oxidase route)
Step 1 of 1: L-aspartate oxidase (EC 1.4.3.16). Genes: EH31_15025 (A0A074M7P9)
  L-aspartate + O2 = iminosuccinate + H2O2 [RHEA:25876]

Sub-pathway: quinolinate from L-kynurenine
Step 2 of 3: kynureninase (EC 3.7.1.3). Genes: kynU (EH31_05225, A0A074MF55)
  L-kynurenine + H2O = anthranilate + L-alanine + H(+) [RHEA:16813]
  3-hydroxy-L-kynurenine + H2O = 3-hydroxyanthranilate + L-alanine + H(+) [RHEA:25143]

Sub-pathway: quinolinate from iminoaspartate
Step 1 of 1: quinolinate synthase (EC 2.5.1.72). Genes: nadA (EH31_09020, A0A074MBV2)
  iminosuccinate + dihydroxyacetone phosphate = quinolinate + phosphate + 2 H2O + H(+) [RHEA:25888]

Sub-pathway: nicotinate D-ribonucleotide from quinolinate
Step 1 of 1: nicotinate-nucleotide diphosphorylase (carboxylating) (EC 2.4.2.19). Genes: EH31_12135 (A0A074MC11)
  nicotinate beta-D-ribonucleotide + CO2 + diphosphate = quinolinate + 5-phospho-alpha-D-ribose 1-diphosphate + 2 H(+) [RHEA:12733]

Pathway: NAD(+) biosynthesis (cofactor biosynthesis) in Erythrobacter longus.
